Bostr.24399s0028 targets
Boechera stricta, PlantRegMap

Method: promoter scan with the factor's binding motif, no further support

Genes with the motif in their promoter (175):
Bostr.25993s0562, Bostr.20903s0205, Bostr.26959s0033, Bostr.26959s0160, Bostr.3148s0151, Bostr.7867s0784, Bostr.17053s0001, Bostr.18351s0252, Bostr.20903s0081, Bostr.19424s0107, Bostr.20184s0001, Bostr.30275s0248, Bostr.6864s0171, Bostr.5325s0011, Bostr.18473s0287, Bostr.19424s0076, Bostr.26959s0315, Bostr.22252s0095, Bostr.26675s0376, Bostr.19424s0335, Bostr.7867s0081, Bostr.7867s0458, Bostr.20129s0249, Bostr.8169s0001, Bostr.2570s0172,
Bostr.25993s0347, Bostr.0556s0771, Bostr.26959s0428, Bostr.30275s0130, Bostr.28625s0171, Bostr.20903s0207, Bostr.18351s0036, Bostr.28625s0279, Bostr.9758s0001, Bostr.10199s0162, Bostr.0556s0070, Bostr.6864s0062, Bostr.23208s0001, Bostr.29246s0019, Bostr.24340s0008, Bostr.30275s0227, Bostr.19046s0026, Bostr.26959s0260, Bostr.2983s0185, Bostr.23794s0745, Bostr.2902s0231, Bostr.27895s0002, Bostr.12659s0111, Bostr.26959s0256, Bostr.18351s0424,
Bostr.6758s0070, Bostr.3751s0042, Bostr.2128s0023, Bostr.7128s0549, Bostr.26959s0106, Bostr.25463s0015, Bostr.20903s0102, Bostr.19046s0077, Bostr.7305s0035, Bostr.7128s0655, Bostr.8169s0025, Bostr.19424s0517, Bostr.19046s0027, Bostr.18473s0284, Bostr.15774s0120, Bostr.25219s0368, Bostr.16048s0001, Bostr.26833s0915, Bostr.25463s0125, Bostr.20903s0022, Bostr.3148s0261, Bostr.5325s0135, Bostr.7867s0384, Bostr.18351s0270, Bostr.22252s0376,
Bostr.2983s0184, Bostr.23794s0489, Bostr.20129s0147, Bostr.7867s1225, Bostr.23794s0526, Bostr.26527s0314, Bostr.12659s0404, Bostr.2128s0037, Bostr.0556s0456, Bostr.22252s0362, Bostr.2902s0196, Bostr.14419s0071, Bostr.7128s0034, Bostr.9638s0129, Bostr.25463s0133, Bostr.0697s0001, Bostr.7200s0147, Bostr.30275s0029, Bostr.22157s0005, Bostr.3148s0212, Bostr.18473s0273, Bostr.29044s0114, Bostr.30057s0051, Bostr.3359s0169, Bostr.19424s0705,
Bostr.20903s0077, Bostr.7867s1554, Bostr.19046s0031, Bostr.23794s0337, Bostr.2570s0167, Bostr.23794s0846, Bostr.9638s0130, Bostr.6758s0071, Bostr.20129s0417, Bostr.13129s0442, Bostr.30057s0099, Bostr.8819s0182, Bostr.9638s0030, Bostr.23794s0847, Bostr.7867s1264, Bostr.19424s0709, Bostr.0597s0095, Bostr.26833s0062, Bostr.3640s0129, Bostr.13129s0482, Bostr.9600s0013, Bostr.26675s0033, Bostr.26675s0427, Bostr.25463s0127, Bostr.7867s0218,
Bostr.6251s0150, Bostr.25542s0089, Bostr.18351s0425, Bostr.10689s0025, Bostr.29827s0077, Bostr.2570s0146, Bostr.3148s0002, Bostr.2902s0096, Bostr.26675s0379, Bostr.26527s0122, Bostr.20505s0071, Bostr.10689s0106, Bostr.30057s0075, Bostr.3751s0040, Bostr.29827s0091, Bostr.15774s0258, Bostr.18473s0375, Bostr.18351s0414, Bostr.14419s0044, Bostr.11568s0053, Bostr.2902s0188, Bostr.26833s0492, Bostr.26675s0218, Bostr.22252s0096, Bostr.10273s0487,
Bostr.19424s0293, Bostr.20129s0454, Bostr.0556s0588, Bostr.25219s0025, Bostr.10040s0060, Bostr.3148s0256, Bostr.15697s0260, Bostr.5022s0016, Bostr.15654s0037, Bostr.26833s0858, Bostr.10273s0389, Bostr.3751s0048, Bostr.26833s0613, Bostr.29827s0076, Bostr.5325s0017, Bostr.6773s0007, Bostr.20055s0065, Bostr.13129s0429, Bostr.26833s0061, Bostr.13083s0025, Bostr.7867s0457, Bostr.23794s0456, Bostr.19424s1104, Bostr.30275s0167, Bostr.7867s0493
